Glutathione metabolism - Oryza glaberrima (African rice)
KEGG pathway ogl00480
Organism: Oryza glaberrima (African rice) (Eukaryotes > Plants > Monocots > Grass family)
The steps and any description are KEGG's general ones. This genome's genes are matched to them by orthology.
Class: Metabolism > Metabolism of other amino acids

## Glutathione biosynthesis, glutamate => glutathione (module M00118, complete in this genome)
Step 1: L-Glutamate => gamma-L-Glutamyl-L-cysteine. ATP + L-Glutamate + L-Cysteine <=> ADP + Orthophosphate + gamma-L-Glutamyl-L-cysteine (R00894, EC 6.3.2.2). Catalysed by glutamate---cysteine ligase: 127773777, 127780619.
Step 2: gamma-L-Glutamyl-L-cysteine => Glutathione. ATP + gamma-L-Glutamyl-L-cysteine + Glycine <=> ADP + Orthophosphate + Glutathione (R00497, EC 6.3.2.3). Catalysed by glutathione synthase: 127755570, 127757118.

## Further reactions
gamma-L-Glutamyl-L-cysteine => L-Cysteine + 5-Oxoproline. gamma-L-Glutamyl-L-cysteine <=> 5-Oxoproline + L-Cysteine (R02743, EC 4.3.2.9). Catalysed by gamma-glutamylcyclotransferase, plant: 127763422, 127769652.
5-Oxoproline => L-Glutamate. ATP + 5-Oxoproline + 2 H2O <=> ADP + Orthophosphate + L-Glutamate (R00251, EC 3.5.2.9). Catalysed by 5-oxoprolinase (ATP-hydrolysing): 127782410.
NADPH + Glutathione disulfide => NADP+ + Glutathione. 2 Glutathione + NADP+ <=> Glutathione disulfide + NADPH + H+ (R00115, EC 1.8.1.7). Catalysed by glutathione reductase (NADPH): 127763344, 127768307, 127785706.
Glutathione => Glutathione disulfide. Hydrogen peroxide + 2 Glutathione <=> Glutathione disulfide + 2 H2O (R00274, EC 1.11.1.9). Catalysed by glutathione peroxidase: 127755076, 127761680, 127768654, 127771660, 127778111.
Glutathione => Cys-Gly + L-Glutamate. Glutathione + H2O <=> Cys-Gly + L-Glutamate (R00494, EC 3.4.19.13). Catalysed by gamma-glutamyltranspeptidase / glutathione hydrolase / leukotriene-C4 hydrolase: 127769410, 127780432.
Cys-Gly => Glycine + L-Cysteine. Cys-Gly + H2O <=> L-Cysteine + Glycine (R00899, EC 3.4.11.1, 3.4.11.2). Catalysed by leucyl aminopeptidase: 127757611; aminopeptidase N: 127781365.
Glutathione <=> Glutathione disulfide. Dehydroascorbate + 2 Glutathione <=> Glutathione disulfide + Ascorbate (R01108, EC 1.8.5.1). Catalysed by glutathione dehydrogenase/transferase: 127773260, 127776011.
Glutathione + L-Amino acid => (5-L-Glutamyl)-L-amino acid + Cys-Gly. Glutathione + L-Amino acid <=> Cys-Gly + (5-L-Glutamyl)-L-amino acid (R01262, EC 2.3.2.2). Catalysed by gamma-glutamyltranspeptidase / glutathione hydrolase / leukotriene-C4 hydrolase: 127769410, 127780432.
(5-L-Glutamyl)-L-amino acid <=> 5-Oxoproline + L-Amino acid (R03749, EC 4.3.2.9). Catalysed by gamma-glutamylcyclotransferase, plant: 127763422, 127769652.
RX + Glutathione => R-S-Glutathione. RX + Glutathione <=> Halide + R-S-Glutathione (R03522, EC 2.5.1.18). Catalysed by glutathione S-transferase: 127752567, 127752569, 127752664, 127752786, 127752819, 127752868, 127753127, 127753452, 127753453, 127753505, 127754956, 127755168, 127756525, 127758357, 127758496, 127758512, 127759938, 127765495, 127765594, 127766630, 127767029, 127767030, 127767555, 127767592, 127767763, 127768214, 127768296, 127768730, 127768901, 127772674, 127773108, 127774434, 127779589, 127779994, 127780176, 127780762, 127780774, 127780781, 127780791, 127780800, 127784091, 127785051, 127785715, 127785944, 127785947, 127786053, 127786103, 127786130, 127786138, 127786170, 127786171, 127786174, 127786414, 127786415, 127786416; glutathione dehydrogenase/transferase: 127773260, 127776011.
R-S-Glutathione => R-S-Cysteinylglycine + L-Glutamate. R-S-Glutathione + H2O <=> R-S-Cysteinylglycine + L-Glutamate (R03916, EC 2.3.2.2). Catalysed by gamma-glutamyltranspeptidase / glutathione hydrolase / leukotriene-C4 hydrolase: 127769410, 127780432.
R-S-Cysteinylglycine => S-Substituted L-cysteine + Glycine. R-S-Cysteinylglycine + H2O <=> S-Substituted L-cysteine + Glycine (R04951, EC 3.4.11.1, 3.4.11.2). Catalysed by leucyl aminopeptidase: 127757611; aminopeptidase N: 127781365.
Tryparedoxin => Tryparedoxin disulfide. 2'-Deoxyribonucleoside diphosphate + Tryparedoxin disulfide + H2O <=> Ribonucleoside diphosphate + Tryparedoxin (R08363, EC 1.17.4.1). Catalysed by ribonucleoside-diphosphate reductase subunit M1: 127761118, 127777659; ribonucleoside-diphosphate reductase subunit M2: 127775386, 127775447.
Trypanothione => Trypanothione disulfide. 2'-Deoxyribonucleoside diphosphate + Trypanothione disulfide + H2O <=> Ribonucleoside diphosphate + Trypanothione (R08364, EC 1.17.4.1). Catalysed by ribonucleoside-diphosphate reductase subunit M1: 127761118, 127777659; ribonucleoside-diphosphate reductase subunit M2: 127775386, 127775447.
NADP+ => NADPH. Isocitrate + NADP+ <=> 2-Oxoglutarate + CO2 + NADPH + H+ (R00267, EC 1.1.1.42). Catalysed by isocitrate dehydrogenase: 127768497, 127770413, 127772420, 127773470.
NADP+ => NADPH. 6-Phospho-D-gluconate + NADP+ <=> D-Ribulose 5-phosphate + CO2 + NADPH + H+ (R01528, EC 1.1.1.44). Catalysed by 6-phosphogluconate dehydrogenase: 127754342, 127776762.
NADP+ => NADPH. beta-D-Glucose 6-phosphate + NADP+ <=> D-Glucono-1,5-lactone 6-phosphate + NADPH + H+ (R02736, EC 1.1.1.363, 1.1.1.49). Catalysed by glucose-6-phosphate 1-dehydrogenase: 127764797, 127766086, 127769079, 127770347, 127779532.
Ascorbate => Dehydroascorbate. Ascorbate + Hydrogen peroxide <=> Dehydroascorbate + 2 H2O (R00644, EC 1.11.1.11). Catalysed by L-ascorbate peroxidase: 127756834, 127756835, 127764204, 127767452, 127771151, 127771241, 127779602, 127782355, 127782475, 127783618.
L-Ornithine => Putrescine. L-Ornithine <=> Putrescine + CO2 (R00670, EC 4.1.1.17). Catalysed by ornithine decarboxylase: 127772299, 127785125.
Putrescine => Spermidine. S-Adenosylmethioninamine + Putrescine <=> 5'-Methylthioadenosine + Spermidine (R01920, EC 2.5.1.16). Catalysed by spermidine synthase: 127763977, 127777119, 127779902.
Cadaverine => Aminopropylcadaverine. S-Adenosylmethioninamine + Cadaverine <=> 5'-Methylthioadenosine + Aminopropylcadaverine (R08359, EC 2.5.1.16). Catalysed by spermidine synthase: 127763977, 127777119, 127779902.

## Other genes on the map
127778881: 1-Cys peroxiredoxin
127778882: 1-Cys peroxiredoxin

## Modules complete in this genome
Glutathione biosynthesis, glutamate => glutathione (M00118)
